Lipid IV(A) biosynthesis in Candidatus Jettenia caeni

Class: Glycolipid biosynthesis. Proteins placed by automatic annotation (unreviewed entries).

Sub-pathway: lipid IV(A) from (3R)-3-hydroxytetradecanoyl-[acyl-carrier-protein] and UDP-N-acetyl-alpha-D-glucosamine
Step 2 of 6: UDP-3-O-acyl-N-acetylglucosamine deacetylase (EC 3.5.1.108). Genes: lpxC (KSU1_B0554, I3II66)
  a UDP-3-O-[(3R)-3-hydroxyacyl]-N-acetyl-alpha-D-glucosamine + H2O = a UDP-3-O-[(3R)-3-hydroxyacyl]-alpha-D-glucosamine + acetate [RHEA:67816]
Step 6 of 6: tetraacyldisaccharide 4'-kinase (EC 2.7.1.130). Genes: lpxK (KSU1_C0057, I3IIV8)
  a lipid A disaccharide + ATP = a lipid IVA + ADP + H(+) [RHEA:67840]
